# Medtr8g033250 targets (part 7 of 7)

Organism: Medicago truncatula
Source: PlantRegMap
Method: promoter scan with the factor's binding motif, no further support

Genes with the motif in their promoter, continued:
Medtr1g099490, Medtr7g009860, Medtr2g054130, Medtr1g084240, Medtr1g086990, Medtr6g088405, Medtr1g047130, Medtr4g100870, Medtr3g085670, Medtr8g036050, Medtr2g090820, Medtr0727s0010, Medtr1445s0010, Medtr1g110210, Medtr6g021915, Medtr0036s0240, Medtr5g039450, Medtr5g059775, Medtr5g049510, Medtr0242s0020, Medtr8g103220, Medtr8g091910, Medtr1g106730, Medtr8g024790, Medtr5g009520,
Medtr3g093020, Medtr7g089860, Medtr2g033490, Medtr3g117080, Medtr4g036410, Medtr4g103500, Medtr5g092790, Medtr7g056073, Medtr4g019670, Medtr5g089370, Medtr3g095250, Medtr8g012935, Medtr0317s0050, Medtr1g080820, Medtr5g081480, Medtr1g111450, Medtr7g450790, Medtr5g098860, Medtr2g048210, Medtr6g078410, Medtr4g129075, Medtr7g117050, Medtr4g113625, Medtr8g102140, Medtr1g072140,
Medtr3g075060, Medtr4g016340, Medtr4g129460, Medtr4g126120, Medtr4g051745, Medtr4g036845, Medtr4g084160, Medtr4g478280, Medtr5g087350, Medtr2g029250, Medtr8g046460, Medtr1g011540, Medtr1g107340, Medtr2g043020, Medtr2g097780, Medtr5g061810, Medtr3g109670, Medtr7g116150, Medtr4g080290, Medtr8g104080, Medtr1g111700, Medtr1g089920, Medtr6g033980, Medtr4g115110, Medtr4g050540,
Medtr8g102850, Medtr4g055480, Medtr8g107460, Medtr7g406840, Medtr1g031440, Medtr2g054660, Medtr2g039950, Medtr4g043650, Medtr3g074640, Medtr1g024995, Medtr4g035770, Medtr0722s0030, Medtr4g019150, Medtr1g110810, Medtr8g010060, Medtr5g083255, Medtr5g087870, Medtr7g101260, Medtr7g055937, Medtr2g436100, Medtr6g080660, Medtr6g079240, Medtr2g027300, Medtr4g093535, Medtr0002s0770,
Medtr7g072460, Medtr5g009970, Medtr8g011580, Medtr4g106380, Medtr7g108825, Medtr5g032380, Medtr3g105880, Medtr5g091720, Medtr3g050730, Medtr3g112220, Medtr7g029230, Medtr2g036100, Medtr5g055420, Medtr1g011460, Medtr4g049500, Medtr3g093530, Medtr5g061310, Medtr5g044090, Medtr2g009270, Medtr3g107960, Medtr5g020395, Medtr7g056370, Medtr1g050855, Medtr8g087630, Medtr4g026060,
Medtr3g040140, Medtr5g069370, Medtr7g103440, Medtr2g090620, Medtr5g066900, Medtr2g097010, Medtr8g078230, Medtr6g052280, Medtr4g093835, Medtr1g049070, Medtr7g005510, Medtr8g469050, Medtr3g082100, Medtr5g065080, Medtr8g077830, Medtr6g088270, Medtr2g102390, Medtr7g035415, Medtr7g024430, Medtr3g099030, Medtr5g007350, Medtr7g021380, Medtr0288s0020, Medtr6g074750, Medtr6g460640,
Medtr8g086020, Medtr3g117700, Medtr1g099270, Medtr3g100680, Medtr7g027170, Medtr5g464390, Medtr7g006760, Medtr5g024810, Medtr7g047330, Medtr2g438180, Medtr5g046970, Medtr7g097110, Medtr5g010120, Medtr4g107650, Medtr8g465210, Medtr2g054840, Medtr7g070643, Medtr1g105800, Medtr6g039820, Medtr5g075260, Medtr2g081950, Medtr2g049980, Medtr3g055590, Medtr5g058330, Medtr7g073270,
Medtr1g017130, Medtr3g096620, Medtr5g023660, Medtr2g046250, Medtr5g076690, Medtr1g029350, Medtr6g460700, Medtr4g034810, Medtr1g098170, Medtr4g014060, Medtr8g069665, Medtr1g018300, Medtr4g061800, Medtr7g017090, Medtr3g088505, Medtr2g029030, Medtr4g117140, Medtr4g107040, Medtr8g028110, Medtr5g033700, Medtr7g112650, Medtr4g067050, Medtr4g032815, Medtr0362s0020, Medtr2055s0010,
Medtr4g063935, Medtr1g085520, Medtr3g093890, Medtr3g023200, Medtr5g020740, Medtr2g086780, Medtr2g460740, Medtr0543s0020, Medtr6g018360, Medtr4g057990, Medtr2g030520, Medtr8g023640, Medtr4g081220, Medtr5g085340, Medtr8g461350, Medtr4g094208, Medtr7g110790, Medtr2g033780, Medtr4g123955, Medtr3g010080, Medtr4g022290, Medtr6g037550, Medtr7g034035, Medtr4g008330, Medtr7g078720,
Medtr2g041090, Medtr1g034500, Medtr3g073090, Medtr5g070670, Medtr5g099180, Medtr8g077440, Medtr2g075100, Medtr1g064300, Medtr2g038500, Medtr4g088615, Medtr1g020060, Medtr6g045097, Medtr4g103850, Medtr3g075390, Medtr5g022510, Medtr7g116380, Medtr5g016100, Medtr7g005900, Medtr3g065940, Medtr3g084430, Medtr7g091290, Medtr7g063730, Medtr3g022400, Medtr1g021530, Medtr8g018740,
Medtr8g465140, Medtr5g021270, Medtr2g030420, Medtr4g117390, Medtr5g070610, Medtr4g060590, Medtr6g016065, Medtr6g045607, Medtr5g091000, Medtr4g132880, Medtr2g011660, Medtr4g082920, Medtr7g083030, Medtr1g094230, Medtr7g089660, Medtr0651s0010, Medtr7g038990, Medtr8g063880, Medtr7g084805, Medtr1g082340, Medtr6g004780, Medtr8g077950, Medtr3g098990, Medtr7g111170, Medtr1g072340,
Medtr5g061840, Medtr2g090170, Medtr3g010190, Medtr1g115280, Medtr3g023750, Medtr3g028730, Medtr5g061290, Medtr6g033070, Medtr3g073320, Medtr8g468060, Medtr2g054200, Medtr1g066430, Medtr6g028090, Medtr4g019290, Medtr7g111990, Medtr1g073340, Medtr4g130400, Medtr3g100910, Medtr8g104140, Medtr7g007890, Medtr7g096510, Medtr5g039440, Medtr2g091275, Medtr2g037770, Medtr7g089370,
Medtr8g461270, Medtr3g078340, Medtr3g090660, Medtr0378s0010, Medtr4g120990, Medtr4g101860, Medtr4g120840, Medtr7g116920, Medtr5g096860, Medtr4g017030, Medtr1g026072, Medtr5g023480, Medtr3g059000, Medtr1g094000, Medtr2g072030, Medtr4g064870, Medtr7g018880, Medtr3g077250, Medtr7g087900, Medtr8g033080, Medtr3g074420, Medtr3g074720, Medtr3g101510, Medtr7g012300, Medtr3g061630,
Medtr4g104040, Medtr7g022010, Medtr4g086290, Medtr7g118150, Medtr7g018380, Medtr1g019780, Medtr7g089400, Medtr3g030520, Medtr7g075660, Medtr4g116340, Medtr4g065003, Medtr7g009850, Medtr2g090045, Medtr7g053450, Medtr5g004660, Medtr3g050140, Medtr1g116980, Medtr4g059550, Medtr3g117370, Medtr3g102690, Medtr2g007800, Medtr4g103495, Medtr7g116210, Medtr1g111890, Medtr4g113480,
Medtr7g056617, Medtr4g072155, Medtr8g088310, Medtr5g083540, Medtr3g109920, Medtr3g088515, Medtr5g039880, Medtr6g078120, Medtr2g094450, Medtr4g008200, Medtr5g008390, Medtr7g011690, Medtr5g032520, Medtr4g018880, Medtr5g017080, Medtr1g061510, Medtr8g469010, Medtr4g057340, Medtr8g089945, Medtr5g083580, Medtr1g111120, Medtr8g017060, Medtr2g075880, Medtr8g060550, Medtr5g008070,
Medtr7g093200, Medtr4g098700, Medtr8g075290, Medtr6g015410, Medtr3g080050, Medtr7g110840, Medtr4g027310, Medtr3g091750, Medtr6g465420, Medtr5g096597, Medtr2g015580, Medtr0933s0010, Medtr3g014510, Medtr2g089795, Medtr1g031890, Medtr3g023150, Medtr2g065720, Medtr1g081820, Medtr5g099010, Medtr8g016330, Medtr2g084895, Medtr0067s0100, Medtr3g449590, Medtr4g071060, Medtr4g084660,
Medtr3g065590, Medtr2g034650, Medtr8g032140, Medtr3g080070, Medtr8g102160, Medtr8g073810, Medtr0521s0010, Medtr8g107035, Medtr7g065630, Medtr3g083295, Medtr8g020780, Medtr2g028340, Medtr1g484940, Medtr5g093700, Medtr7g034380, Medtr3g058220, Medtr2g061720, Medtr2g084815, Medtr2g087450, Medtr4g050630, Medtr6g048060, Medtr4g028510, Medtr8g102467, Medtr7g012000, Medtr1g046380,
Medtr8g063110, Medtr7g065680, Medtr8g052060, Medtr2g085005, Medtr3g098520, Medtr2g076220, Medtr7g038730, Medtr1g046790, Medtr8g037235, Medtr2g437040, Medtr8g464730, Medtr7g085390, Medtr4g130900, Medtr7g065130, Medtr2g438800, Medtr2g046850, Medtr2g086480, Medtr8g021340, Medtr7g099870, Medtr7g116460, Medtr7g111750, Medtr6g093240, Medtr5g075540, Medtr3g081400, Medtr4g086165,
Medtr7g005940, Medtr4g064560, Medtr5g005170, Medtr4g129580, Medtr4g082150, Medtr4g094825, Medtr8g045640, Medtr4g104020, Medtr4g064460, Medtr7g094080, Medtr7g103680, Medtr7g022360, Medtr3g465390, Medtr5g038180, Medtr7g027300, Medtr1g034300, Medtr5g096040, Medtr5g008705, Medtr4g019650, Medtr5g082560, Medtr6g066380, Medtr0901s0010, Medtr1g041575, Medtr4g009590, Medtr5g010350,
Medtr2g034410, Medtr8g100150, Medtr1g023965, Medtr4g078120, Medtr4g100350, Medtr8g009990, Medtr4g097460, Medtr8g028140, Medtr8g010290, Medtr2g437590, Medtr7g088350, Medtr2g031570, Medtr6g007780, Medtr8g464750, Medtr0037s0010, Medtr4g021330, Medtr7g052280, Medtr2g016160, Medtr2g461710, Medtr6g053200, Medtr6g023390, Medtr5g089895, Medtr3g435160, Medtr7g079290, Medtr2g436540,
Medtr6g015010, Medtr8g463210, Medtr4g080590, Medtr1g116740, Medtr5g013980, Medtr7g103590, Medtr7g095100, Medtr6g025320, Medtr3g108150, Medtr2g088170, Medtr8g012785, Medtr4g023300, Medtr1g095460, Medtr8g045470, Medtr7g081620, Medtr4g081890, Medtr0193s0080, Medtr2g097520, Medtr8g101990, Medtr1g021875, Medtr6g033130, Medtr7g070470, Medtr5g066180, Medtr6g037180, Medtr1g069870,
Medtr3g069150, Medtr4g008470, Medtr1g010180, Medtr1g054790, Medtr7g056750, Medtr6g006900, Medtr6g048290, Medtr8g040010, Medtr3g071425, Medtr2g033960, Medtr7g025790, Medtr6g071880, Medtr7g106340, Medtr2g084670, Medtr1g007490, Medtr3g010430, Medtr4g094308, Medtr2g073170, Medtr3g080750, Medtr7g112120, Medtr5g022700, Medtr1g031150, Medtr3g032070, Medtr3g115170, Medtr1g062350,
Medtr2g097530, Medtr5g034810, Medtr7g059400, Medtr8g094200, Medtr4g017720, Medtr3g074610, Medtr7g085150, Medtr6g044740, Medtr5g046030, Medtr6g082400, Medtr3g061510, Medtr1g017970, Medtr8g016020, Medtr7g079550, Medtr1g077540, Medtr4g091310, Medtr6g081030, Medtr1g115315, Medtr7g112410, Medtr5g035580, Medtr7g011520, Medtr7g015880, Medtr4g132250, Medtr6g044785, Medtr2g436510,
Medtr5g061150, Medtr6g488150, Medtr2g019240, Medtr1g057810, Medtr1g079850, Medtr7g095660, Medtr8g042410, Medtr5g048350, Medtr4g128220, Medtr4g435288, Medtr8g022130, Medtr1g026035, Medtr8g090180, Medtr2g063510, Medtr2g087390, Medtr1g085390, Medtr1g040925, Medtr1g088960, Medtr7g451730, Medtr6g465290, Medtr1g053845, Medtr5g073310, Medtr7g013730, Medtr2g102150, Medtr5g093720,
Medtr3g087820, Medtr5g059910, Medtr1g054825, Medtr1g484920, Medtr4g013330, Medtr5g035060, Medtr3g105930, Medtr6g025270, Medtr8g094705, Medtr5g092030, Medtr2g064760, Medtr6g033215, Medtr4g046090, Medtr2g100000, Medtr0007s0320, Medtr7g009420, Medtr3g085650, Medtr8g027190, Medtr7g105220, Medtr5g095490, Medtr1g083890, Medtr3g108410, Medtr8g071180, Medtr5g046110, Medtr5g006190,
Medtr4g032480, Medtr2g025690, Medtr8g081540, Medtr5g027770, Medtr7g016780, Medtr2g435540, Medtr1g019285, Medtr2g035110, Medtr5g007790, Medtr1g043000, Medtr3g092370, Medtr6g037170, Medtr3g070080, Medtr1g090663, Medtr8g031440, Medtr6g075870, Medtr1g009460, Medtr7g052320, Medtr8g040640, Medtr1g063080, Medtr1g069390, Medtr2g450310, Medtr1g087020, Medtr7g095780, Medtr3g030550,
Medtr2g031270, Medtr2g049200, Medtr6g073013, Medtr6g017185, Medtr4g088930, Medtr3g060870, Medtr8g015150, Medtr1g108790, Medtr2g043960, Medtr3g466820, Medtr3g451560, Medtr3g050170, Medtr2g098160, Medtr5g089080, Medtr8g038490, Medtr4g013070, Medtr6g081410, Medtr5g009120, Medtr4g435277, Medtr5g023200, Medtr1g088735, Medtr3g079750, Medtr1g072920, Medtr8g101590, Medtr7g110900,
Medtr2g036380, Medtr3g105005, Medtr5g082490, Medtr2g024120, Medtr5g077750, Medtr2g034330, Medtr8g017230, Medtr3g063180, Medtr5g064830, Medtr4g108750, Medtr7g063690, Medtr7g070810, Medtr0003s0430, Medtr4g074920, Medtr8g007660, Medtr1g077480, Medtr1g040545, Medtr5g011770, Medtr6g034270, Medtr8g068320, Medtr1g070470, Medtr1g097380, Medtr5g033360, Medtr8g012655, Medtr4g105400,
Medtr1g106075, Medtr8g006010, Medtr8g092510, Medtr1g052500, Medtr7g075810, Medtr8g091670, Medtr1g094155, Medtr1g036460, Medtr8g092490, Medtr5g075860, Medtr7g118130, Medtr1g100890, Medtr3g084670, Medtr1g015390, Medtr5g086550, Medtr7g070870, Medtr3g089035, Medtr4g074320, Medtr5g020240, Medtr7g101050, Medtr5g077800, Medtr2g007620, Medtr7g089305, Medtr0491s0040, Medtr2g049610,
Medtr1g041440, Medtr4g098710, Medtr5g013810, Medtr5g078910, Medtr4g132300, Medtr6g084040, Medtr3g118240, Medtr7g117930, Medtr2g461020, Medtr7g045307, Medtr5g081980, Medtr5g069290, Medtr2g009070, Medtr5g044140, Medtr5g073420, Medtr4g094310, Medtr3g105325, Medtr8g024380, Medtr8g044220, Medtr7g078120, Medtr0134s0040, Medtr1g077960, Medtr6g092740, Medtr2g048610, Medtr7g017900,
Medtr4g049420, Medtr4g105550, Medtr3g008820, Medtr6g087760, Medtr1g105430, Medtr4g097030, Medtr2g084885, Medtr2g046540, Medtr3g115220, Medtr4g057800, Medtr2g086510, Medtr3g026750, Medtr1g046200, Medtr4g104580, Medtr1g014380, Medtr2g094093, Medtr3g117500, Medtr2g022780, Medtr1g096750, Medtr6g027090, Medtr4g115460, Medtr2g436760, Medtr5g016510, Medtr3g087030, Medtr2g056150,
Medtr3g017495, Medtr3g089045, Medtr1g061790, Medtr2g071750, Medtr1g053970, Medtr0100s0190, Medtr3g030470, Medtr4g109910, Medtr4g014840, Medtr2g075750, Medtr5g098280, Medtr6g033315, Medtr5g063480, Medtr1g492850, Medtr1g054365, Medtr8g464480, Medtr1g041540, Medtr3g117530, Medtr2g058545, Medtr7g029335, Medtr3g082450, Medtr3g108940, Medtr3g098250, Medtr8g015960, Medtr4g087955,
Medtr8g014290, Medtr1g106765, Medtr7g046250, Medtr2g007710, Medtr4g095360, Medtr5g092360, Medtr5g025680, Medtr3g098380, Medtr2g015700, Medtr6g065660, Medtr5g026540, Medtr2g084230, Medtr5g075400, Medtr1g084160, Medtr0283s0030, Medtr7g105700, Medtr3g025900, Medtr1g015510, Medtr8g090005, Medtr4g023510, Medtr7g081200, Medtr0121s0080, Medtr7g080880, Medtr1g090460, Medtr8g030840,
Medtr2g090985, Medtr2g069480, Medtr8g046940, Medtr1g025450, Medtr7g098480, Medtr5g009350, Medtr2g078200, Medtr1g077860, Medtr2g031680, Medtr3g070380, Medtr3g111670, Medtr1g063360, Medtr1g067400, Medtr2g093660, Medtr8g014560, Medtr8g085650, Medtr4g089105, Medtr3g106830, Medtr5g040650, Medtr1g014180, Medtr4g117000, Medtr2g020440, Medtr7g104020, Medtr4g088830, Medtr4g090900,
Medtr8g468340, Medtr0126s0080, Medtr3g011160, Medtr4g119380, Medtr4g092960, Medtr4g018860, Medtr5g062900, Medtr8g463820, Medtr6g055793, Medtr7g020830, Medtr2g450830, Medtr3g097080, Medtr3g464650, Medtr4g117290, Medtr8g106725, Medtr2g031640, Medtr7g077330, Medtr3g080240, Medtr8g090365, Medtr3g101960, Medtr3g048000, Medtr5g069340, Medtr1g057450, Medtr1g087320, Medtr1g111880,
Medtr1g023090, Medtr8g080240, Medtr1g075740, Medtr8g027450, Medtr6g078650, Medtr1g041085, Medtr3g096330, Medtr3g090620, Medtr1g097560, Medtr2g010900, Medtr8g031540, Medtr5g024910, Medtr3g080700, Medtr8g106140, Medtr7g051870, Medtr7g006620, Medtr3g052920, Medtr1g114410, Medtr5g029690, Medtr1g074270, Medtr2g094880, Medtr3g055010, Medtr5g009540, Medtr5g024730, Medtr4g019560,
Medtr6g052005, Medtr7g108808, Medtr2g037880, Medtr5g062990, Medtr4g007910, Medtr3g072470, Medtr2g072620, Medtr1g026720, Medtr6g074790, Medtr3g105950, Medtr3g078670, Medtr3g097370, Medtr6g087600, Medtr6g015730, Medtr4g131390, Medtr4g063865, Medtr4g116277, Medtr6g005760, Medtr5g082770, Medtr5g095670, Medtr5g095720, Medtr2g028855, Medtr2g091145, Medtr6g090600, Medtr4g019840,
Medtr1g070145, Medtr2g040260, Medtr7g084940, Medtr5g013420, Medtr4g026390, Medtr7g110490, Medtr1g060080, Medtr8g104655, Medtr2g099780, Medtr2g100160, Medtr0102s0070, Medtr1g023630, Medtr7g063320, Medtr5g033590, Medtr8g098765, Medtr5g054910, Medtr1g058570, Medtr5g036930, Medtr7g082950, Medtr5g065250, Medtr2g087110, Medtr7g116660, Medtr0176s0050, Medtr7g116725, Medtr4g111965,
Medtr3g109975, Medtr1g095920, Medtr1g106550, Medtr1g090170, Medtr7g056467, Medtr8g103750, Medtr7g026800, Medtr3g084550, Medtr2g017470, Medtr7g008020, Medtr6g015475, Medtr5g013345, Medtr4g014680, Medtr7g083610, Medtr5g029535, Medtr6g016130, Medtr5g031970, Medtr1g053315, Medtr2g104110, Medtr7g106620, Medtr6g016790, Medtr4g109720, Medtr4g077783, Medtr7g107380, Medtr8g074903,
Medtr1g115430, Medtr8g031290, Medtr1g068730, Medtr3g010290, Medtr4g087730, Medtr3g009740, Medtr2g090240, Medtr7g069300, Medtr3g067485, Medtr6g092670, Medtr2g094040, Medtr2g102040, Medtr1g040985, Medtr2g048550, Medtr2g102640, Medtr2g104760, Medtr1g076570, Medtr1g066900, Medtr6g038290, Medtr5g021020, Medtr1g101420, Medtr7g111080, Medtr8g064690, Medtr2g099410, Medtr2g035630,
Medtr8g465650, Medtr3g075310, Medtr6g015190, Medtr5g099030, Medtr3g086020, Medtr4g017490, Medtr3g009490, Medtr5g030560, Medtr6g027570, Medtr2g062480, Medtr6g022830, Medtr5g020650, Medtr7g056587, Medtr8g059560, Medtr4g088010, Medtr5g023650, Medtr3g118360, Medtr8g023750, Medtr4g100820, Medtr3g108020, Medtr8g076378, Medtr2g028770, Medtr6g465510, Medtr5g027580, Medtr7g093910,
Medtr3g034460, Medtr2g034020, Medtr6g037080, Medtr3g077200, Medtr7g060475, Medtr3g098090, Medtr7g013900, Medtr0277s0020, Medtr8g027530, Medtr6g075290, Medtr5g062650, Medtr8g032830, Medtr7g084250, Medtr2g063480, Medtr6g012690, Medtr4g010760, Medtr6g016540, Medtr6g083760, Medtr2g077010, Medtr1g074190, Medtr4g063955, Medtr6g015420, Medtr5g028630, Medtr7g022090, Medtr5g034840,
Medtr7g021930, Medtr1g014640, Medtr5g096650, Medtr5g024930, Medtr5g081720, Medtr2g027030, Medtr6g026980, Medtr3g005340, Medtr1g063900, Medtr4g080895, Medtr3g013710, Medtr8g103390, Medtr0022s0300, Medtr8g011330, Medtr7g114210, Medtr5g074380, Medtr6g026780, Medtr8g446060, Medtr8g080630, Medtr5g074630, Medtr4g023730, Medtr4g067100, Medtr6g011320, Medtr2g020040, Medtr8g099780,
Medtr1g069140, Medtr8g075080, Medtr2g436250, Medtr7g026110, Medtr6g036510, Medtr5g013600, Medtr5g036640, Medtr8g018480, Medtr3g097260, Medtr5g060880, Medtr1g073700, Medtr4g100730, Medtr2g015820, Medtr1g050418, Medtr8g021237, Medtr8g075500, Medtr6g071415, Medtr0531s0020, Medtr1g009260, Medtr7g024670, Medtr2g102283, Medtr8g095500, Medtr6g017315, Medtr5g072475, Medtr1g037340,
Medtr4g103580, Medtr8g006495, Medtr7g081260, Medtr4g094405, Medtr3g070850, Medtr3g107713, Medtr4g086830, Medtr1g087740, Medtr3g086040, Medtr4g035825, Medtr4g485570, Medtr6g045270, Medtr3g083560, Medtr2g449800, Medtr2g013580, Medtr8g038880, Medtr7g033765, Medtr7g080370, Medtr2g091110, Medtr8g027785, Medtr1g011850, Medtr1g072890, Medtr1g075530, Medtr4g089030, Medtr5g067150,
Medtr4g094718, Medtr1g012550, Medtr6g054900, Medtr8g076010, Medtr1g085150, Medtr1g060150, Medtr5g063950, Medtr2g099125, Medtr2g008030, Medtr8g028080, Medtr8g092970, Medtr3g452410, Medtr4g036185, Medtr6g016310, Medtr8g105600, Medtr3g062727, Medtr5g079715, Medtr2g008870, Medtr5g015920, Medtr8g031550, Medtr7g092950, Medtr3g114260, Medtr3g097180, Medtr3g089973, Medtr7g007910,
Medtr7g106410, Medtr8g463880, Medtr3g086530, Medtr5g058000, Medtr7g029085, Medtr4g084670, Medtr2g037345, Medtr0332s0040, Medtr4g092970, Medtr4g049760, Medtr4g091010, Medtr4g095045, Medtr1g033480, Medtr6g016125, Medtr2g018530, Medtr6g087890, Medtr2g103420, Medtr8g101880, Medtr5g048090, Medtr0116s0050, Medtr1g010070, Medtr8g466110, Medtr1g106050, Medtr2g055010, Medtr2g059060,
Medtr4g122190, Medtr8g016180, Medtr4g134910, Medtr4g105450, Medtr2g025995, Medtr8g099785, Medtr3g025330, Medtr7g005500, Medtr7g018990, Medtr1g027680, Medtr2g437190, Medtr4g082060, Medtr4g073410, Medtr7g056287, Medtr2g066270, Medtr7g039400, Medtr8g092420, Medtr6g091700, Medtr3g117720, Medtr4g010060, Medtr4g052920, Medtr3g074000, Medtr3g104900, Medtr6g470960, Medtr4g094992,
Medtr0048s0140, Medtr5g074150, Medtr8g101360, Medtr2g087120, Medtr6g024195, Medtr8g432390, Medtr3g026060, Medtr7g056147, Medtr1g054270, Medtr2g009900, Medtr6g093010, Medtr1g081240, Medtr7g014540, Medtr5g077920, Medtr5g023790, Medtr1g058200, Medtr5g013595, Medtr6g011110, Medtr0288s0040, Medtr3g078130, Medtr8g465280, Medtr4g014790, Medtr3g046300, Medtr4g131020, Medtr6g044560,
Medtr6g072640, Medtr7g117570, Medtr7g065920, Medtr2g437770, Medtr3g117730, Medtr4g478190, Medtr8g069110, Medtr4g056420, Medtr7g029505, Medtr3g116500, Medtr4g083180, Medtr4g114850, Medtr4g094400, Medtr1g094640, Medtr5g024270, Medtr8g076480, Medtr4g025420, Medtr1g069615, Medtr3g007260, Medtr7g062470, Medtr7g072490, Medtr5g042480, Medtr4g077580, Medtr1g076290, Medtr6g079990,
Medtr4g013270, Medtr1g085480, Medtr3g074520, Medtr5g096710, Medtr8g031370, Medtr2g012430, Medtr5g031790, Medtr1g098390, Medtr1g086340, Medtr3g009240, Medtr1g029220, Medtr2g096360, Medtr3g027610, Medtr4g024850, Medtr7g007180, Medtr1g026490, Medtr4g124320, Medtr4g130310, Medtr2g043360, Medtr3g014530, Medtr2g090115, Medtr4g057795, Medtr8g432620, Medtr5g048870, Medtr2g036770,
Medtr4g111880, Medtr1g102860, Medtr2g018740, Medtr4g089020, Medtr6g027590, Medtr3g097540, Medtr8g036040, Medtr6g034320, Medtr5g083250, Medtr2g037490, Medtr3g055960, Medtr4g071860, Medtr7g061720, Medtr5g011940, Medtr7g090430, Medtr3g450940, Medtr6g082770, Medtr5g042650, Medtr5g063450, Medtr3g111730, Medtr1g019790, Medtr2g013960, Medtr4g005860, Medtr4g037105, Medtr3g091090,
Medtr8g030680, Medtr6g071605, Medtr1g102550, Medtr6g004420, Medtr3g071780, Medtr1g084980, Medtr8g010110, Medtr4g045787, Medtr5g066810, Medtr4g087300, Medtr7g106010, Medtr6g055160, Medtr4g121880, Medtr7g058970, Medtr7g094600, Medtr5g036480, Medtr4g045783, Medtr1g106700, Medtr5g068760, Medtr0175s0020, Medtr5g017680, Medtr7g063010, Medtr7g022310, Medtr8g077040, Medtr6g016100,
Medtr6g463390, Medtr1g074880, Medtr5g071520, Medtr1g049220, Medtr0419s0040, Medtr5g032360, Medtr3g030070, Medtr1g041275, Medtr3g032170, Medtr5g067310, Medtr4g133540, Medtr5g084133, Medtr2g100330, Medtr6g066250, Medtr7g024030, Medtr6g069510, Medtr4g008000, Medtr5g008020, Medtr7g090780, Medtr1g109410, Medtr1g090630, Medtr7g056133, Medtr5g089170, Medtr3g013720, Medtr6g008483,
Medtr3g008040, Medtr4g006210, Medtr4g127710, Medtr5g079980, Medtr8g006410, Medtr6g027680, Medtr1g057270, Medtr3g087278, Medtr8g005990, Medtr5g074820, Medtr3g023280, Medtr2g020690, Medtr4g124660, Medtr2g094790, Medtr7g005910, Medtr2g093100, Medtr1g098450, Medtr8g073530, Medtr3g086750, Medtr1g010240, Medtr7g006440, Medtr3g011050, Medtr4g014610, Medtr4g134640, Medtr8g101290,
Medtr8g098250, Medtr2g019750, Medtr4g088115, Medtr2g022930, Medtr7g096460, Medtr7g095530, Medtr2g096130, Medtr6g013290, Medtr6g045057, Medtr2g005730, Medtr7g080440, Medtr3g098840, Medtr4g117020, Medtr4g122260, Medtr7g019010, Medtr5g019130, Medtr8g035900, Medtr1g116170, Medtr8g073160, Medtr3g102590, Medtr4g077520, Medtr6g069470, Medtr7g103150, Medtr1g073940, Medtr3g100130,
Medtr5g032430, Medtr7g070480, Medtr2g100410, Medtr2g016520, Medtr8g103020, Medtr4g075640, Medtr0284s0010, Medtr2g078650, Medtr3g077430, Medtr8g094290, Medtr3g029930, Medtr4g044740, Medtr8g103240, Medtr8g069350, Medtr2g010880, Medtr2g038220, Medtr2g029860, Medtr8g106650, Medtr8g052050, Medtr3g021460, Medtr3g073780, Medtr4g077760, Medtr6g488300, Medtr1g086330, Medtr7g111600,
Medtr4g115820, Medtr2g072850, Medtr3g011020, Medtr5g014080, Medtr2g091120, Medtr5g080400, Medtr1g112920, Medtr5g059810, Medtr6g039240, Medtr2g075250, Medtr3g081650, Medtr3g097420, Medtr2g032720, Medtr3g062930, Medtr1g115235, Medtr4g125090, Medtr7g028270, Medtr8g012880, Medtr1g091037, Medtr7g105530, Medtr3g090900, Medtr1g034050, Medtr7g069890, Medtr7g111230, Medtr7g034105,
Medtr1g087420, Medtr0019s0320, Medtr4g032100, Medtr7g089560, Medtr1g103600, Medtr2g094530, Medtr3g077840, Medtr2g028105, Medtr2g018175, Medtr4g092920, Medtr7g065840, Medtr2g102247, Medtr8g470010, Medtr8g105090, Medtr3g011460, Medtr5g053890, Medtr8g069805, Medtr2g028210, Medtr3g014250, Medtr2g090275, Medtr6g049080, Medtr2g012300, Medtr7g056797, Medtr7g026240, Medtr2g064930,
Medtr8g027695, Medtr3g116260, Medtr3g415650, Medtr2g081360, Medtr8g028020, Medtr4g023390, Medtr5g026790, Medtr3g051760, Medtr4g031235, Medtr8g097190, Medtr1g064310, Medtr5g013220, Medtr6g090615, Medtr2g461250, Medtr2g034280, Medtr6g052880, Medtr8g090120, Medtr0003s0490, Medtr3g112350, Medtr5g058920, Medtr1g009040, Medtr8g086580, Medtr1g030600, Medtr6g059480, Medtr8g056070,
Medtr3g008320, Medtr8g461110, Medtr4g095400, Medtr8g092210, Medtr3g100995, Medtr3g061320, Medtr3g053370, Medtr7g061940, Medtr2g041570, Medtr1g017350, Medtr6g089960, Medtr1g014420, Medtr3g028630, Medtr2g103620, Medtr8g014075, Medtr4g005750, Medtr8g107370, Medtr5g053340, Medtr5g013040, Medtr2g461440, Medtr5g089650, Medtr1g050985, Medtr8g038440, Medtr7g053107, Medtr0243s0030,
Medtr8g069840, Medtr5g092520, Medtr7g055900, Medtr0038s0040, Medtr7g060710, Medtr8g013090, Medtr5g091520, Medtr4g075350, Medtr8g085900, Medtr8g071130, Medtr1g115180, Medtr5g007660, Medtr5g034680, Medtr0274s0030, Medtr7g108855, Medtr6g083080, Medtr1g070385, Medtr4g115780, Medtr4g036365, Medtr6g028030, Medtr6g025135, Medtr7g450860, Medtr6g086640, Medtr1g086750, Medtr8g042750,
Medtr5g077035, Medtr3g010110, Medtr6g022590, Medtr1g064360, Medtr1g098180, Medtr8g068000, Medtr7g038820, Medtr4g032945, Medtr0054s0010, Medtr5g067470, Medtr3g109480, Medtr5g068740, Medtr5g005800, Medtr4g119900, Medtr2g036020, Medtr2g018340, Medtr7g057770, Medtr2g101300, Medtr8g032690, Medtr1g051505, Medtr6g017020, Medtr1g069445, Medtr5g007810, Medtr8g069905, Medtr1g085880,
Medtr7g116840, Medtr4g057090, Medtr2g014970, Medtr7g078330, Medtr6g034130, Medtr1g076780, Medtr2g090515, Medtr8g043650, Medtr0268s0040, Medtr7g016535, Medtr4g100650, Medtr4g102230, Medtr5g085280, Medtr8g028090, Medtr3g096980, Medtr7g092910, Medtr4g011500, Medtr6g045087, Medtr8g007330, Medtr1g052115, Medtr7g108420, Medtr4g113160, Medtr1g026030, Medtr3g062480, Medtr5g014980,
Medtr5g080990, Medtr2g084500, Medtr6g078590, Medtr8g068440, Medtr5g066240, Medtr5g023865, Medtr1g018670, Medtr8g097280, Medtr4g081460, Medtr4g088495, Medtr3g106220, Medtr4g057700, Medtr2g065450, Medtr0004s0510, Medtr8g028505, Medtr4g070950, Medtr3g030840, Medtr3g111800, Medtr3g036320, Medtr7g075060, Medtr0036s0040, Medtr8g446850, Medtr8g101260, Medtr1g041435, Medtr3g030560,
Medtr3g026780, Medtr3g117550, Medtr1g039480, Medtr1g069065, Medtr3g110595, Medtr5g069710, Medtr2g022480, Medtr3g014240, Medtr0091s0050, Medtr7g025250, Medtr2g016870, Medtr4g118380, Medtr0037s0250, Medtr2g019320, Medtr7g114470, Medtr2g081600, Medtr7g028050, Medtr8g039930, Medtr6g077800, Medtr5g033920, Medtr2g060880, Medtr0011s0330, Medtr8g017580, Medtr8g098495, Medtr3g014080,
Medtr3g019320, Medtr2g019860, Medtr5g010050, Medtr3g082025, Medtr1g054335, Medtr3g007830, Medtr4g064730, Medtr7g105000, Medtr4g017860, Medtr7g092450, Medtr4g081610, Medtr8g466360, Medtr4g101990, Medtr2g032740, Medtr6g464550, Medtr1g059100, Medtr7g055787, Medtr6g016960, Medtr8g027295, Medtr8g091430, Medtr2g044260, Medtr7g007070, Medtr1g100980, Medtr2g081980, Medtr8g432510,
Medtr7g093970, Medtr5g011380, Medtr4g091610, Medtr2g013250, Medtr8g037070, Medtr3g110010, Medtr6g016000, Medtr2g073510, Medtr2g013140, Medtr6g060570, Medtr4g088570, Medtr5g084060, Medtr1g107505, Medtr8g078080, Medtr7g092260, Medtr1g061660, Medtr4g091930, Medtr7g100120, Medtr2g096790, Medtr1g105830, Medtr6g463930, Medtr8g033220, Medtr8g030990, Medtr7g076850, Medtr1g014450,
Medtr5g048470, Medtr6g477880, Medtr3g049150, Medtr0069s0020, Medtr3g041700, Medtr7g028350, Medtr0008s0030, Medtr8g077105, Medtr7g085220, Medtr8g467140, Medtr8g085350, Medtr7g011170, Medtr5g007230, Medtr7g082500, Medtr4g064120, Medtr7g112490, Medtr2g019900, Medtr5g054640, Medtr1g111630, Medtr3g080230, Medtr1g033230, Medtr1g101880, Medtr5g092060, Medtr4g079330, Medtr8g058537,
Medtr2g103313, Medtr3g104920, Medtr1g082730, Medtr3g098230, Medtr5g061890, Medtr1g036120, Medtr0172s0010, Medtr7g067680
